MapMan bin: Carbohydrate metabolism > nucleotide sugar biosynthesis > UDP-L-arabinose biosynthesis > UDP-D-xylose 4-epimerase
Species: Zea mays
Database: MapMan bin assignment (PLAZA 5.0)
Identifier: 3.13.7.1
Parent bin: Carbohydrate metabolism > nucleotide sugar biosynthesis > UDP-L-arabinose biosynthesis

Genes assigned to this bin (4):
LOC100383103, LOC100383292, LOC100304323, LOC100280696
